MapMan bin: Protein biosynthesis > ribosome biogenesis > small ribosomal subunit (SSU) > SSU processome > pre-40S ribosomal subunit nuclear assembly > UtpB module > assembly factor (UTP21)
Species: Malus domestica
Database: MapMan bin assignment (PLAZA 5.0)
Identifier: 17.1.3.2.1.3.2
Parent bin: Protein biosynthesis > ribosome biogenesis > small ribosomal subunit (SSU) > SSU processome > pre-40S ribosomal subunit nuclear assembly > UtpB module

Genes assigned to this bin (2):
- MD13G1232300
- MD16G1237800
